Lysine metabolism in Adlercreutzia equolifaciens ERR2221192
Subsystem of AGORA2 Adlercreutzia equolifaciens ERR2221192, a genome-scale metabolic model of Adlercreutzia equolifaciens ERR2221192, version 2.01. It holds 4 reactions and 4 genes.

1. L,L-diaminopimelate aminotransferase (26DAPLLAT), EC 2.6.1.83
   LL-2,6-Diaminoheptanedioate + 2-Oxoglutarate <=> L-glutamate + H2O + H+ + 2,3,4,5-Tetrahydrodipicolinate  (cytosol)
   Genes: ERR2221192.contigs.RAST.CDS.352
   MetaNetX MNXR33992

2. diaminopimelate epimerase (DAPE), EC 5.1.1.7
   LL-2,6-Diaminoheptanedioate <=> meso-2,6-Diaminoheptanedioate  (cytosol)
   Genes: ERR2221192.contigs.RAST.CDS.517
   MetaNetX MNXR1432

3. diaminopimelate decarboxylase (DAPDC), EC 4.1.1.20
   meso-2,6-Diaminoheptanedioate + H+ => CO2 + L-lysine  (cytosol)
   Genes: ERR2221192.contigs.RAST.CDS.2369 or ERR2221192.contigs.RAST.CDS.1600
   MetaNetX MNXR1430

4. L-2-Amino-6-oxopimelate conversion to 2,3,4,5-Tetrahydrodipicolinate (spontaneous) (L2A6ODs)
   L-2-Amino-6-oxopimelate => H2O + H+ + 2,3,4,5-Tetrahydrodipicolinate  (cytosol)
   MetaNetX MNXR15641